Cobalamine/B12 biosynthesis in Roseitalea porphyridii MA7-20

Genome GCF_004331955.1 (Alphaproteobacteria); 21 of 24 orthologous groups present.

- CysG, Uroporphyrinogen-III C-methyltransferase (COG0007; EC 2.1.1.107): E0E05_RS05005 (WP_131615719.1, 466 aa), E0E05_RS12410 (WP_131618024.1, 276 aa)
- CobF, Precorrin-2 methylase (COG2243; EC 2.1.1.130): E0E05_RS12470 (WP_131617010.1, 241 aa)
- CobJ, Precorrin-3B methylase (COG1010; EC 2.1.1.131): E0E05_RS12465 (WP_131617009.1, 603 aa)
- CobM, Precorrin-4 methylase (COG2875; EC 2.1.1.133;EC 2.1.1.271): E0E05_RS12450 (WP_131617006.1, 258 aa)
- CobK, Precorrin-6x reductase (COG2099; EC 1.3.1.54): E0E05_RS12420 (WP_131617001.1, 223 aa)
- CobL, Precorrin-6B methylase 1 (COG2241; EC 2.1.1.132): E0E05_RS12475 (WP_131617011.1, 405 aa)
- CobL, Precorrin-6B methylase 2 (COG2242; EC 2.1.1.132): E0E05_RS12475 (WP_131617011.1, 405 aa)
- CobH, Precorrin-8X methylmutase CbiC/CobH (COG2082; EC 5.4.99.61): E0E05_RS12480 (WP_131617012.1, 210 aa)
- CobB, Cobyrinic acid a,c-diamide synthase (COG1797; EC 6.3.5.9;EC6.3.5.11): E0E05_RS12405 (WP_131616999.1, 487 aa)
- CobN, Cobalamin biosynthesis protein CobN, Mg-chelatase (COG1429; EC 6.6.1.2): E0E05_RS11890 (WP_131616907.1, 1253 aa), E0E05_RS12520 (WP_131617018.1, 1325 aa)
- CobT2, Cobalamin biosynthesis cobaltochelatase CobT subunit (COG4547; EC 6.6.1.2): E0E05_RS00540 (WP_131614913.1, 643 aa)
- BtuR, ATP:corrinoid adenosyltransferase (COG2109; EC 2.5.1.17): E0E05_RS12510 (WP_131617016.1, 204 aa)
- PduO, Cob(II)alamin adenosyltransferase (COG2096; EC 2.5.1.17): E0E05_RS15570 (WP_131617536.1, 192 aa)
- CobQ, Cobyric acid synthase (COG1492; EC 6.3.5.10): E0E05_RS12540 (WP_131617022.1, 488 aa)
- CbiB, Cobalamin biosynthesis protein CobD/CbiB (COG1270; EC 6.3.1.10): E0E05_RS12395 (WP_131616997.1, 320 aa)
- CobU, Adenosyl cobinamide kinase/adenosyl cobinamide phosphate guanylyltransferase (COG2087; EC 2.7.7.62;EC 2.7.1.156): E0E05_RS12530 (WP_131617020.1, 173 aa)
- CobS, Cobalamin synthase CobS (adenosylcobinamide-GDP ribazoletransferase) (COG0368; EC 2.7.8.26): E0E05_RS10985 (WP_192900474.1, 267 aa)
- SirB, Sirohydrochlorin ferrochelatase (COG2138; EC 4.99.1.3): E0E05_RS12485 (WP_131617013.1, 385 aa)
- CbiG, Cobalt-precorrin 5A hydrolase (COG2073; EC 3.7.1.12): E0E05_RS12465 (WP_131617009.1, 603 aa)
- CbiD, Cobalt-precorrin-5B methyltransferase (COG1903; EC 2.1.1.195): E0E05_RS12415 (WP_131617000.1, 374 aa)
- CobT, NaMN:DMB phosphoribosyltransferase (COG2038; EC 2.4.2.21): E0E05_RS10980 (WP_131616748.1, 340 aa)
Not found in this genome: CobY (COG2266), CbiK (COG4822), CbiZ (COG1865)
